Pantothenate and CoA biosynthesis - Pampinifervens florentissimum
KEGG pathway pflo00770
Organism: Pampinifervens florentissimum (Prokaryotes > Bacteria > Aquificota > Pampinifervens)
The steps and any description are KEGG's general ones. This genome's genes are matched to them by orthology.
Only part of this genome's gene assignments is listed here.
Class: Metabolism > Metabolism of cofactors and vitamins

Reactions
* 3-Methyl-2-oxobutanoic acid => 2-Dehydropantoate. 5,10-Methylenetetrahydrofolate + 3-Methyl-2-oxobutanoic acid + H2O <=> Tetrahydrofolate + 2-Dehydropantoate (R01226, EC 2.1.2.11). Catalysed by 3-methyl-2-oxobutanoate hydroxymethyltransferase: panB (G3M65_08855).
* Pantetheine 4'-phosphate <=> Dephospho-CoA. ATP + Pantetheine 4'-phosphate <=> Diphosphate + Dephospho-CoA (R03035, EC 2.7.7.3). Catalysed by pantetheine-phosphate adenylyltransferase: coaD (G3M65_00640).
* L-Valine <=> 3-Methyl-2-oxobutanoic acid. L-Valine + 2-Oxoglutarate <=> 3-Methyl-2-oxobutanoic acid + L-Glutamate (R01214, EC 2.6.1.42). Catalysed by branched-chain amino acid aminotransferase: ilvE (G3M65_02770).
* Pantetheine 4'-phosphate <=> Dephospho-CoA. Dephospho-CoA + H2O <=> Pantetheine 4'-phosphate + AMP (R03036, EC 3.6.1.9). Catalysed by nucleoside triphosphate diphosphatase: mazG (G3M65_01535).
* CoA + Apo-[acyl-carrier protein] => Acyl-carrier protein + Adenosine 3',5'-bisphosphate. CoA + Apo-[acyl-carrier protein] <=> Adenosine 3',5'-bisphosphate + Acyl-carrier protein (R01625, EC 2.7.8.7). Catalysed by holo-[acyl-carrier protein] synthase: acpS (G3M65_05495).
* Pyruvate => (S)-2-Acetolactate. (S)-2-Acetolactate + CO2 <=> 2 Pyruvate (R00226, EC 2.2.1.6). Catalysed by acetolactate synthase I/III small subunit: ilvN (G3M65_08570).
* (S)-2-Acetolactate => (R)-2,3-Dihydroxy-3-methylbutanoate. (R)-2,3-Dihydroxy-3-methylbutanoate + NADP+ <=> (S)-2-Acetolactate + NADPH + H+ (R04439, EC 1.1.1.86). Catalysed by ketol-acid reductoisomerase: ilvC (G3M65_09955).
* (R)-2,3-Dihydroxy-3-methylbutanoate => 3-Methyl-2-oxobutanoic acid. (R)-2,3-Dihydroxy-3-methylbutanoate <=> 3-Methyl-2-oxobutanoic acid + H2O (R04441, EC 4.2.1.9). Catalysed by dihydroxy-acid dehydratase: ilvD (G3M65_09385).

Modules complete in this genome
* Valine/isoleucine biosynthesis, pyruvate => valine / 2-oxobutanoate => isoleucine (M00019)
* Coenzyme A biosynthesis, pantothenate => CoA (M00120)
